Erythritol degradation in Microvirga vignae

Class: Carbohydrate metabolism. Proteins placed by automatic annotation (unreviewed entries).

Member: L-erythrulose-1-phosphate isomerase (EC 5.3.1.33). Genes: tpiA (AA309_01580, A0A0H1RIA2)
  L-erythrulose 1-phosphate = D-erythrulose 4-phosphate [RHEA:49588]
